A KEGG organism pathway
Organism: Alistipes senegalensis (Prokaryotes > Bacteria > Bacteroidota > Alistipes)
Derived from the reference map by orthology, which does not show that the pathway is active here.
Only part of this genome's gene assignments is listed here.

[Reactions]
* 2-Oxo-3-hydroxy-4-phosphobutanoate <=> O-Phospho-4-hydroxy-L-threonine. O-Phospho-4-hydroxy-L-threonine + 2-Oxoglutarate <=> 2-Oxo-3-hydroxy-4-phosphobutanoate + L-Glutamate (R05085, EC 2.6.1.52). Catalysed by phosphoserine aminotransferase: serC (NQ519_16055).
* O-Phospho-4-hydroxy-L-threonine => 4-Hydroxy-L-threonine. O-Phospho-4-hydroxy-L-threonine + H2O <=> 4-Hydroxy-L-threonine + Orthophosphate (R05086, EC 4.2.3.1). Catalysed by threonine synthase: thrC (NQ519_01370).

The pathway described above: Vitamin B6 metabolism - Alistipes senegalensis
KEGG pathway asen00750
Class: Metabolism > Metabolism of cofactors and vitamins
